Clusters of the STRING functional association network
Organism: Roseburia faecis
Each line gives the genes, then the name.

CUM96483.1, CUM96495.1, CUM96506.1, CUM96522.1, CUM96535.1 -> Uncharacterized
CUM96545.1, CUM96557.1, CUM96571.1, CUM96582.1, CUM96597.1 -> Mixed, incl. ATPase, AAA-3, and Domain of unknown function DUF58
CUM92001.1, aspS_1, hisS, CUM92047.1, hemZ -> Mixed, incl. GAD domain, and Histidyl-tRNA synthetase
CUN13488.1, CUN13499.1, CUN13509.1, CUN13521.1, CUN13532.1, CUN13544.1, CUN13554.1, CUN13564.1, CUN13586.1, CUN13595.1, CUN13605.1, CUN13612.1, CUN13622.1, CUN13631.1, CUN13643.1, CUN13653.1, CUN13662.1, CUN13674.1, CUN13686.1, CUN13696.1, CUN13708.1, CUN13722.1, CUN13733.1, CUN13745.1, CUN13755.1 -> Mostly uncharacterized, incl. GIY-YIG type nucleases (URI domain), and Phage portal protein, SPP1 Gp6-like
CUN13564.1, CUN13586.1, CUN13595.1, CUN13605.1, CUN13612.1, CUN13622.1, CUN13631.1, CUN13643.1, CUN13653.1, CUN13662.1, CUN13674.1, CUN13686.1, CUN13696.1, CUN13708.1, CUN13722.1, CUN13733.1, CUN13745.1, CUN13755.1 -> Mostly uncharacterized, incl. GIY-YIG type nucleases (URI domain), and Phage portal protein, SPP1 Gp6-like
CUN13595.1, CUN13605.1, CUN13622.1, CUN13631.1, CUN13643.1, CUN13653.1, CUN13662.1, CUN13674.1, CUN13686.1, CUN13696.1 -> Mostly uncharacterized, incl. Putative lactococcus lactis phage r1t holin
CUN13643.1, CUN13653.1, CUN13662.1, CUN13674.1, CUN13686.1 -> Mixed, incl. Putative lactococcus lactis phage r1t holin
CUN13708.1, CUN13722.1, CUN13733.1, CUN13745.1, CUN13755.1 -> Mixed, incl. GIY-YIG type nucleases (URI domain), and Amidase activity
CUN13488.1, CUN13499.1, CUN13509.1, CUN13521.1, CUN13532.1 -> Uncharacterized
CUM80767.1, CUM80776.1, ylqB, CUM80806.1, CUM80829.1 -> Staphylococcal AgrD, and Metalloendopeptidase activity
scpA, scpB, murR_1, CUM76460.1, cmk, rpsA_1, CUM88021.1, smc -> Mixed, incl. Chromosome partition, and Sister chromatid cohesion
CUN13335.1, CUN13344.1, CUN13357.1, CUN13371.1, CUN13394.1, CUN13402.1 -> Uncharacterized
CUN13190.1, CUN13202.1, CUN13214.1, CUN13222.1, CUN13234.1, CUN13246.1, CUN13256.1, CUN13267.1 -> Uncharacterized
CUN20174.1, CUN20181.1, CUN20184.1, CUN20191.1, CUN20197.1, CUN20202.1 -> Mixed, incl. Coiled coil
CUN13424.1, CUN13434.1, CUN13446.1, CUN13454.1, CUN13464.1 -> Uncharacterized
prfA, prmC, CUM87873.1, CUM87931.1, CUM87945.1, yncF, gcp, CUN01638.1, rnz, paiA, ydiC, ydiB, CUN01706.1, udk, CUN14779.1, upp, ptpB, rimN, CUN14827.1, CUN14839.1 -> Mixed, incl. tRNA threonylcarbamoyladenosine modification, and Peptidyl-glutamine methylation
prfA, prmC, CUM87873.1, CUM87931.1, CUM87945.1, yncF, udk, CUN14779.1, upp, ptpB, rimN, CUN14827.1, CUN14839.1 -> Mixed, incl. Peptidyl-glutamine methylation, and UMP salvage
udk, upp, ptpB, rimN, CUN14827.1, CUN14839.1 -> Mixed, incl. UMP salvage, and Telomere recombination
prfA, prmC, CUM87873.1, CUM87931.1, CUM87945.1 -> Peptidyl-glutamine methylation, and RF-1 domain
gcp, rnz, paiA, ydiC, ydiB -> tRNA threonylcarbamoyladenosine modification, and Beta-lactamase superfamily domain
ywaC_1, ywaC_2, CUM78031.1, corC, ndoA_1, rex, ydfH_1, CUM78185.1, ywaC_3, CUM88754.1, rnpA, CUN19755.1, mnmE_2, mnmG, rsmG -> Mixed, incl. Guanosine tetraphosphate biosynthetic process, and K homology domain superfamily, prokaryotic type
ywaC_1, ywaC_2, ywaC_3, mnmE_2, mnmG, rsmG -> Guanosine tetraphosphate biosynthetic process, and RNA (guanine-N7)-methylation
CUM78031.1, corC, ndoA_1, rex, rnpA -> Mixed, incl. mRNA interferase PemK-like, and Transporter-associated domain
CUM77416.1, typA, gpsA, plsY_1, der, CUM88551.1, drrA_2, gabR_2, CUM88601.1, CUM88616.1, flhB_1, CUM88646.1, rnhB, sipP_1, plsX, dagK, plsC, cdsA, plsY_2 -> Mixed, incl. Phospholipid metabolism, and Glycerophospholipid metabolism
typA, gpsA, der, CUM88551.1, drrA_2, gabR_2, CUM88601.1, CUM88616.1, flhB_1, CUM88646.1, rnhB, sipP_1 -> Mixed, incl. Small GTP-binding protein domain, and FlhB HrpN YscU SpaS Family
CUM88601.1, CUM88616.1, flhB_1, CUM88646.1, rnhB -> Mixed, incl. FlhB HrpN YscU SpaS Family, and Regulation of response to stress
CUM77416.1, plsY_1, plsX, dagK, plsC, cdsA, plsY_2 -> Phospholipid metabolism, and NAD+ kinase activity
serB, metE, patA_1, mdeA_1, cysE, glxK, gpmA, cysK, CUM78238.1, tyrC, aroA, thrC, asd2, metA, aroD, aroF, trpD, trpA, trpB, trpF, trpC, trpG, trpE, dapA, dapB, gph_1, dapF, metF_1, yidA_1, CUM88427.1, aroB, yfnB, hom, CUM90654.1, CUM91310.1, CUM94602.1, gph_2, aroE, aroK_1, patA_2, serA, serC, aroC, thrA, lysA, mdeA_2, metH, yidA_2, ribH, ribBA, ribE, ribD, patB, dapL, aroK_2, pheA, metK, CUN16727.1, maa_2, CUN21129.1 -> Mixed, incl. Phenylalanine, tyrosine and tryptophan biosynthesis, and Aspartate family amino acid biosynthetic process
serB, metE, patA_1, mdeA_1, cysE, cysK, tyrC, aroA, thrC, asd2, metA, aroD, aroF, trpD, trpA, trpB, trpF, trpC, trpG, trpE, dapA, dapB, dapF, metF_1, aroB, hom, CUM90654.1, CUM91310.1, aroE, aroK_1, patA_2, aroC, thrA, lysA, mdeA_2, metH, patB, dapL, aroK_2, pheA, metK, CUN16727.1 -> Phenylalanine, tyrosine and tryptophan biosynthesis, and Aspartate family amino acid biosynthetic process
patA_1, tyrC, aroA, asd2, aroD, aroF, trpD, trpA, trpB, trpF, trpC, trpG, trpE, dapA, dapB, dapF, aroB, aroE, aroK_1, patA_2, aroC, thrA, lysA, dapL, aroK_2, pheA -> Phenylalanine, tyrosine and tryptophan biosynthesis, and Diaminopimelate metabolic process
patA_1, tyrC, aroA, aroD, aroF, trpD, trpA, trpB, trpF, trpC, trpG, trpE, aroB, aroE, aroK_1, patA_2, aroC, aroK_2, pheA -> Phenylalanine, tyrosine and tryptophan biosynthesis
patA_1, tyrC, aroA, aroD, aroF, aroB, aroE, aroK_1, patA_2, aroC, aroK_2, pheA -> Chorismate metabolic process, and Aminotransferases, class-I, pyridoxal-phosphate-binding site
aroA, aroB, aroK_1, aroC, aroK_2 -> Chorismate metabolic process
trpD, trpA, trpB, trpF, trpC, trpG, trpE -> Tryptophan biosynthesis
asd2, dapA, dapB, dapF, thrA, lysA, dapL -> Diaminopimelate metabolic process
serB, metE, mdeA_1, cysE, cysK, thrC, metA, metF_1, hom, CUM90654.1, CUM91310.1, mdeA_2, metH, patB, metK, CUN16727.1 -> Sulfur amino acid metabolic process, and L-phosphoserine phosphatase activity
metE, mdeA_1, cysE, cysK, metA, metF_1, mdeA_2, metH, metK, CUN16727.1 -> Sulfur amino acid metabolic process
metE, metF_1, metH, metK, CUN16727.1 -> S-methyltransferase activity, and FAD-linked oxidoreductase-like
glxK, gpmA, CUM78238.1, gph_1, yidA_1, CUM88427.1, yfnB, CUM94602.1, gph_2, serA, serC, yidA_2, ribH, ribBA, ribE, ribD -> Riboflavin metabolic process, and Haloacid dehalogenase-like hydrolase
CUM78238.1, yidA_1, CUM88427.1, yfnB, gph_2, yidA_2, ribH, ribBA, ribE, ribD -> Riboflavin metabolic process, and Inorganic diphosphatase activity
